pyrimidine deoxyribonucleotides de novo biosynthesis II

Organism: Prunus persica
Source: PpersicaCyc enzyme list, placed on PMN pathways by enzyme name (computationally predicted pathway/genome database)

Reaction steps:
1. formate + CTP + H+ => dCTP + CO2 + H2O (EC 1.1.98.6; RXN0-723)
   no enzyme is linked to this step in the database
2. H+ + H2O + dCTP => ammonium + dUTP (EC 3.5.4.13; DCTP-DEAM-RXN)
   no enzyme is linked to this step in the database
3. formate + UTP + H+ => dUTP + CO2 + H2O (EC 1.1.98.6; RXN0-724)
   no enzyme is linked to this step in the database
4. dUTP + H2O => H+ + dUMP + diphosphate (EC 3.6.1.23, 3.6.1.9; DUTP-PYROP-RXN)
   enzyme: dUTP diphosphatase, encoded by Prupe.1G030800, Prupe.1G380600
   follows step 2
5. a 5,10-methylenetetrahydrofolate + dUMP => dTMP + a 7,8-dihydrofolate (EC 2.1.1.45; THYMIDYLATESYN-RXN)
   enzyme: thymidylate synthase, encoded by Prupe.8G092500
6. ATP + dTMP => ADP + dTDP (EC 2.7.4.12, 2.7.4.13, 2.7.4.9; DTMPKI-RXN)
   enzyme: dTMP kinase, encoded by Prupe.1G110900, Prupe.3G071800, Prupe.3G301400
7. ATP + dTDP => ADP + dTTP (EC 2.7.4.6; DTDPKIN-RXN)
   no enzyme is linked to this step in the database

Genes (6): Prupe.1G030800, Prupe.1G380600, Prupe.8G092500, Prupe.1G110900, Prupe.3G071800, Prupe.3G301400

Identifier: PWY-7187
Pathway class: Pyrimidine Deoxyribonucleotide De Novo Biosynthesis
Part of: superpathway of pyrimidine deoxyribonucleotides de novo biosynthesis (E. coli)
Linked pathways: dCTP -> pyrimidine deoxyribonucleotides de novo biosynthesis I
Evidence in the reference record: experimental
